# Protein modification > phosphorylation > protein kinase (Haspin)

Organism: Brassica rapa
Source: MapMan bin assignment (PLAZA 5.0)

Genes assigned to this bin (1):
- BraA08t35366Z

Identifier: 18.4.11
Parent bin: Protein modification > phosphorylation
